Organism: Mus musculus (translated from human by orthology)

Regulation collected from pathway and interaction resources:
1. Foxp3 (Forkhead box protein P3) regulates transcription of [this gene product] [HTRIdb; PMID 20554955]

Target: Unc79
Identifier: Q0KK59
Protein name: Protein unc-79 homolog